Lignin biosynthesis in Glycine max

Organism: Glycine max. PlantSEED functional roles with their genes and reactions; genes were assigned by protein similarity to curated Arabidopsis enzymes.

Phenylalanine ammonia-lyase (EC 4.3.1.24)
  genes: Glyma.03G181600.1, Glyma.02G309300.1, Glyma.19G182300.1, Glyma.03G181700.1, Glyma.10G058200.1, Glyma.13G145000.1, Glyma.20G180800.1, Glyma.10G209800.1
  L-Phenylalanine <=> NH3 + (E)-Cinnamate
  L-Tyrosine => NH3 + 4-Coumarate
Trans-cinnamate 4-monooxygenase (EC 1.14.13.11)
  genes: Glyma.10G275600.1, Glyma.14G205200.1, Glyma.20G114200.1, Glyma.02G236500.1
  NADPH + O2 + H+ + (E)-Cinnamate => H2O + NADP + 4-Coumarate
4-coumarate--CoA ligase (EC 6.2.1.12)
  genes: Glyma.17G064600.1, Glyma.17G064400.1, Glyma.17G064500.1, Glyma.15G001700.1, Glyma.11G091600.1, Glyma.01G232400.1
  ATP + CoA + Ferulate <=> PPi + AMP + Feruloyl-CoA
  ATP + CoA + Caffeate <=> PPi + AMP + Caffeoyl-CoA
  ATP + CoA + 4-Coumarate <=> PPi + AMP + 4-Coumaroyl-CoA
  ATP + CoA + (E)-Cinnamate <=> PPi + AMP + Cinnamoyl-CoA
Chalcone synthase (EC 2.3.1.74)
  genes: Glyma.01G228700.1, Glyma.01G091400.1, Glyma.05G153100.1, Glyma.08G110500.1, Glyma.08G109400.1, Glyma.19G105100.1, Glyma.08G109500.1, Glyma.08G109300.1, Glyma.06G118500.1, Glyma.08G110400.1, Glyma.11G011500.1, Glyma.08G110300.1, Glyma.08G110900.1, Glyma.09G075200.1, Glyma.08G110700.1, Glyma.08G109200.1, Glyma.13G034300.1, Glyma.02G130400.1, Glyma.05G153200.1
  3 H+ + 3 Malonyl-CoA + 4-Coumaroyl-CoA => 4 CoA + 3 CO2 + Isosalipurpol
5-O-(4-coumaroyl)-D-quinate/shikimate 3'-hydroxylase (EC 1.14.13.36)
  genes: Glyma.19G126000.1, Glyma.03G122000.1
  NADPH + O2 + H+ + 4-Coumarate => H2O + NADP + Caffeate
  NADPH + O2 + H+ + p-Coumaroyl quinic acid => H2O + NADP + Chlorogenate
  NADPH + O2 + H+ + 4-Coumaroylshikimate => H2O + NADP + caffeoylshikimate
Caffeoyl-CoA O-methyltransferase (EC 2.1.1.104)
  genes: Glyma.01G187700.1, Glyma.17G171100.1, Glyma.11G054500.1, Glyma.07G214700.1, Glyma.02G103500.1, Glyma.08G103900.1, Glyma.08G104000.1, Glyma.05G147000.1, Glyma.05G223400.1, Glyma.05G223300.1, Glyma.08G030400.1, Glyma.01G004200.1, Glyma.08G030500.1
  S-Adenosyl-L-methionine + Caffeoyl-CoA <=> S-Adenosyl-homocysteine + H+ + Feruloyl-CoA
Tyramine N-feruloyltransferase (EC 2.3.1.110)
  genes: Glyma.02G156700.1, Glyma.10G109000.1
  Feruloyl-CoA + Tyramine <=> CoA + H+ + N-Feruloyltyramine
Extradiol ring-cleavage dioxygenase [caffealdehyde, other] (EC 1.13.-.-)
  genes: Glyma.09G157100.1, Glyma.09G156900.1, Glyma.20G214400.1, Glyma.16G207800.1, Glyma.16G207700.1
  O2 + L-Dopa => H+ + 4-(L-Alanin-3-yl)-2-hydroxy-cis,cis-muconate 6-semialdehyde
Flavonoid 3'-monooxygenase (EC 1.14.13.21)
  genes: Glyma.05G022100.1, Glyma.20G041700.1, Glyma.17G077700.1, Glyma.06G202400.1, Glyma.07G039800.1, Glyma.05G022000.1, Glyma.17G077600.1, Glyma.05G021900.1, Glyma.06G202300.1, Glyma.09G186200.1, Glyma.16G008600.1, Glyma.09G186300.1, Glyma.13G072100.1, Glyma.05G021800.1
  NADPH + O2 + H+ + Naringenin => H2O + NADP + Eriodictyol
  NADPH + O2 + H+ + Naringenin => H2O + NADP + Eriodictyol
Cinnamyl alcohol dehydrogenase/reductase (EC 1.1.1.195)
  genes: Glyma.15G059500.1, Glyma.13G255300.1, Glyma.08G145900.1, Glyma.05G187700.1, Glyma.14G221200.1, Glyma.17G260100.1, Glyma.10G262400.1, Glyma.20G128600.1, Glyma.01G020900.1, Glyma.16G096300.1, Glyma.08G275700.1, Glyma.09G201100.1, Glyma.18G177000.1, Glyma.08G280500.1, Glyma.09G201200.1, Glyma.01G021000.1
  NADP + Coniferol <=> NADPH + H+ + Ferulaldehyde
  NADPH + H+ + p-Coumaraldehyde <=> NADP + p-Coumaryl alcohol
  NADPH + H+ + Sinapaldehyde <=> NADP + Sinapyl alcohol
Cinnamoyl-CoA reductase (EC 1.2.1.44)
  genes: Glyma.07G023700.1, Glyma.15G003600.1, Glyma.08G218100.1, Glyma.13G369800.1
  NADPH + H+ + 4-Coumaroyl-CoA <=> NADP + CoA + p-Coumaraldehyde
  NADP + CoA + Ferulaldehyde <=> NADPH + H+ + Feruloyl-CoA
Coniferyl-alcohol and sinapyl-alcohol glucosyltransferase (EC 2.4.1.111)
  genes: Glyma.06G239500.1, Glyma.06G239600.1, Glyma.01G177900.1, Glyma.12G163400.1, Glyma.11G064400.1
  UDP-glucose + Dihydroconiferyl alcohol => UDP + H+ + dihydroconiferyl alcohol glucoside
  UDP-glucose + Sinapaldehyde => UDP + H+ + sinapaldehyde glucoside
  UDP-glucose + Ferulaldehyde => UDP + H+ + coniferaldehyde glucoside
  UDP-glucose + Sinapyl alcohol => UDP + H+ + Syringin
  UDP-glucose + Coniferol => UDP + H+ + Coniferin
Shikimate O-hydroxycinnamoyltransferase (EC 2.3.1.133)
  genes: Glyma.15G002600.1, Glyma.08G220200.1, Glyma.13G371000.1, Glyma.16G039600.1, Glyma.06G118800.1, Glyma.07G021600.1
  Quinate + Caffeoyl-CoA <=> CoA + Chlorogenate
  4-Coumaroyl-CoA + Shikimate <=> CoA + 4-Coumaroylshikimate
  CoA + caffeoylshikimate <=> Caffeoyl-CoA + Shikimate
  CoA + p-Coumaroyl quinic acid => 4-Coumaroyl-CoA + Quinate
Peroxidase (EC 1.11.1.7)
  genes: Glyma.06G060100.1, Glyma.14G104400.1, Glyma.17G221400.1, Glyma.14G201800.1, Glyma.18G055500.1, Glyma.02G234200.1, Glyma.02G233900.1, Glyma.18G021800.1, Glyma.06G137900.1, Glyma.02G079800.1, Glyma.10G222500.1, Glyma.10G222400.1, Glyma.16G164400.1, Glyma.20G169200.1, Glyma.16G164200.1, Glyma.16G164300.1, Glyma.05G103600.1, Glyma.14G221400.1, Glyma.11G080300.1, Glyma.17G260300.1, Glyma.01G163100.1, Glyma.11G049600.1, Glyma.01G192500.1, Glyma.02G037800.1, Glyma.19G205300.1, Glyma.01G027000.1, Glyma.20G001400.1, Glyma.09G284700.1, Glyma.03G208200.1, Glyma.09G148600.1, Glyma.10G240300.1, Glyma.04G059600.1, Glyma.16G200300.1, Glyma.14G134300.1, Glyma.09G057100.1, Glyma.17G061400.1, Glyma.15G163500.1, Glyma.17G198700.1, Glyma.13G098400.1, Glyma.02G127300.1, Glyma.10G219800.1, Glyma.20G171900.1, Glyma.11G101200.1, Glyma.12G195600.1, Glyma.10G009600.1, Glyma.02G008900.1, Glyma.13G306900.1, Glyma.10G009400.1, Glyma.20G214200.1, Glyma.09G156700.1, Glyma.16G207500.1, Glyma.10G191700.1, Glyma.07G209800.1, Glyma.09G284400.1, Glyma.15G052700.1, Glyma.15G052800.1, Glyma.08G179600.1, Glyma.15G052600.1, Glyma.08G179700.1, Glyma.15G129200.1, Glyma.09G022800.1, Glyma.09G022900.1, Glyma.15G128900.1, Glyma.15G050800.1, Glyma.08G181500.1, Glyma.06G221700.1, Glyma.13G167100.1, Glyma.02G259500.1, Glyma.02G259300.1, Glyma.01G130500.1, Glyma.11G161800.1, Glyma.03G039800.1, Glyma.14G053600.1, Glyma.09G277800.1, Glyma.06G275900.1, Glyma.18G211100.1, Glyma.03G039700.1, Glyma.02G233800.1, Glyma.11G161600.1, Glyma.14G201700.1, Glyma.06G145300.1, Glyma.14G201600.1, Glyma.09G277900.1, Glyma.18G055600.1, Glyma.03G037900.1, Glyma.03G038600.1, Glyma.12G129500.1, Glyma.02G234000.1, Glyma.12G211900.1, Glyma.11G162100.1, Glyma.03G038300.1, Glyma.03G038700.1, Glyma.03G037800.1, Glyma.14G053700.1, Glyma.18G211000.1, Glyma.20G241800.1, Glyma.03G038100.1, Glyma.01G130800.1, Glyma.04G220600.1, Glyma.18G055400.1, Glyma.03G038200.1, Glyma.03G038500.1, Glyma.03G039600.1, Glyma.18G055300.1, Glyma.20G033500.1, Glyma.11G041700.1, Glyma.01G200400.1, Glyma.11G197100.1, Glyma.02G135100.1, Glyma.17G177800.1, Glyma.02G135200.1, Glyma.01G184200.1, Glyma.07G209900.1, Glyma.11G058100.1, Glyma.02G052700.1, Glyma.11G072000.1, Glyma.01G171100.1, Glyma.02G052800.1, Glyma.16G133000.1, Glyma.16G132800.1, Glyma.04G227200.1, Glyma.06G302700.1, Glyma.12G101200.1, Glyma.06G302600.1, Glyma.10G022500.1, Glyma.13G307000.1, Glyma.02G151700.1, Glyma.12G101000.1, Glyma.19G205400.1, Glyma.12G195500.1, Glyma.03G208100.1, Glyma.18G131600.1, Glyma.08G292100.1, Glyma.19G091800.1, Glyma.16G055900.1, Glyma.09G023000.1, Glyma.15G128700.1, Glyma.09G022400.1, Glyma.09G022700.1, Glyma.14G070800.1, Glyma.17G253800.1, Glyma.09G022300.1, Glyma.15G128600.1, Glyma.19G148800.1, Glyma.09G109800.1, Glyma.15G129000.1, Glyma.09G022500.1, Glyma.02G171600.1, Glyma.15G128800.1, Glyma.03G145600.1, Glyma.09G065800.1, Glyma.15G172000.1, Glyma.13G106400.1, Glyma.17G053000.1, Glyma.17G052900.1, Glyma.04G099500.1, Glyma.07G237400.1, Glyma.17G036200.1, Glyma.19G118100.1, Glyma.03G007800.1, Glyma.19G066200.1, Glyma.03G007700.1, Glyma.17G163200.1
  H2O2 + Phenolic-Donors <=> 2 H2O + 2 Phenoxyl-rad-of-phenolic-donors
Ferulate-5-hydroxylase (EC 1.14.13.-)
  genes: Glyma.11G074100.1, Glyma.16G131200.1, Glyma.19G018300.1, Glyma.01G169200.1
  NADPH + O2 + H+ + Ferulaldehyde => H2O + NADP + 5-Hydroxyconiferaldehyde
  NADPH + O2 + H+ + Ferulate => H2O + NADP + 5-Hydroxyferulate

Class: Cell wall

MetaCyc pathways covered: coniferin metabolism; free phenylpropanoid acid biosynthesis; phenylpropanoid biosynthesis; monolignol glucosides biosynthesis